One subsystem of AGORA2 Roseburia hominis ERR1022292, a genome-scale metabolic model of Roseburia hominis ERR1022292, version 2.01: 4 reactions and 9 genes.

reaction | equation | compartment | EC | gene rule | PMID
Alanyl Aminopeptidase (Cys-Gly) | L-cysteinylglycine + H2O → L-cysteine + Glycine | cytosol | 3.4.11.1, 3.4.11.2, 3.4.11.23, 3.4.13.-, 3.4.13.18 | (ERR1022292.contigs.RAST.CDS.175 or ERR1022292.contigs.RAST.CDS.4543 or ERR1022292.contigs.RAST.CDS.1241 or ERR1022292.contigs.RAST.CDS.5614) or (ERR1022292.contigs.RAST.CDS.881 or ERR1022292.contigs.RAST.CDS.5495) or (ERR1022292.contigs.RAST.CDS.2481 or ERR1022292.contigs.RAST.CDS.5286) or ERR1022292.contigs.RAST.CDS.1941 | -
Gamma-Glutamylcysteine Synthetase | ATP + L-cysteine + L-glutamate → ADP + gamma-L-Glutamyl-L-cysteine + H+ + phosphate | cytosol | 6.3.2.2 | - | -
Glutathione Synthetase | ATP + gamma-L-Glutamyl-L-cysteine + Glycine → ADP + Reduced glutathione + H+ + phosphate | cytosol | 6.3.2.3 | - | -
Gamma-glutamyltransferase | L-cysteinylglycine + L-glutamate → Reduced glutathione + H2O | cytosol | 2.3.2.2 | - | -

Genes: ERR1022292.contigs.RAST.CDS.175, ERR1022292.contigs.RAST.CDS.4543, ERR1022292.contigs.RAST.CDS.1241, ERR1022292.contigs.RAST.CDS.5614, ERR1022292.contigs.RAST.CDS.881, ERR1022292.contigs.RAST.CDS.5495, ERR1022292.contigs.RAST.CDS.2481, ERR1022292.contigs.RAST.CDS.5286, ERR1022292.contigs.RAST.CDS.1941

Subsystem: Glutathione metabolism